# Styrene degradation - Xanthomonas hydrangeae
KEGG pathway xhd00643
Organism: Xanthomonas hydrangeae (Prokaryotes > Bacteria > other Gammaproteobacteria > Xanthomonas)
Genes are placed on KEGG's reference pathway by orthology. The organism may not use every step.
Class: Metabolism > Xenobiotics biodegradation and metabolism

[Reactions]
  Homogentisate => 4-Maleylacetoacetate. Homogentisate + Oxygen <=> 4-Maleylacetoacetate (R02519, EC 1.13.11.5). Catalysed by homogentisate 1,2-dioxygenase: hmgA (LMG31886_05020).
  4-Maleylacetoacetate <=> 4-Fumarylacetoacetate (R03181, EC 5.2.1.2). Catalysed by maleylacetoacetate isomerase: nagL (LMG31886_36980).
  4-Fumarylacetoacetate => Fumarate + Acetoacetate. Acetoacetate + Fumarate <=> 4-Fumarylacetoacetate + H2O (R01364, EC 3.7.1.2). Catalysed by fumarylacetoacetate (FAA) hydrolase: LMG31886_36990.
  Acrylic acid => Propenoyl-CoA. Acetyl-CoA + Acrylic acid <=> Acetate + Propenoyl-CoA (R05509, EC 2.8.3.12). Catalysed by glutaconate CoA-transferase, subunit A: catI (LMG31886_04110); glutaconate CoA-transferase, subunit B: catJ (LMG31886_04120).
  Acrylamide => Acrylic acid. Acrylic acid + Ammonia <=> Acrylamide + H2O (R05551, EC 3.5.1.4). Catalysed by amidase: QRSL1 (LMG31886_33450).
  2-Phenylacetamide => Phenylacetic acid. 2-Phenylacetamide + H2O <=> Phenylacetic acid + Ammonia (R02540, EC 3.5.1.4). Catalysed by amidase: QRSL1.
